Chorismate biosynthesis in Sphingomonas naasensis

Class: Metabolic intermediate biosynthesis. Proteins placed by automatic annotation (unreviewed entries).

Sub-pathway: chorismate from D-erythrose 4-phosphate and phosphoenolpyruvate
Step 2 of 7: 3-dehydroquinate synthase (EC 4.2.3.4). Genes: aroB (E5A74_04025, A0A4S1WVA3)
  7-phospho-2-dehydro-3-deoxy-D-arabino-heptonate = 3-dehydroquinate + phosphate [RHEA:21968]
Step 3 of 7: 3-dehydroquinate dehydratase (EC 4.2.1.10). Genes: aroQ (E5A74_16795, A0A4S1WCD9)
  3-dehydroquinate = 3-dehydroshikimate + H2O [RHEA:21096]
Step 4 of 7: shikimate dehydrogenase (NADP(+)) (EC 1.1.1.25). Genes: aroE (E5A74_17970, A0A4S1WBJ6)
  shikimate + NADP(+) = 3-dehydroshikimate + NADPH + H(+) [RHEA:17737]
Step 5 of 7: shikimate kinase (EC 2.7.1.71). Genes: aroK (E5A74_04020, A0A4S1WXH1)
  shikimate + ATP = 3-phosphoshikimate + ADP + H(+) [RHEA:13121]
Step 6 of 7: 3-phosphoshikimate 1-carboxyvinyltransferase (EC 2.5.1.19). Genes: aroA (E5A74_16580, A0A4S1W8R9)
  3-phosphoshikimate + phosphoenolpyruvate = 5-O-(1-carboxyvinyl)-3-phosphoshikimate + phosphate [RHEA:21256]
Step 7 of 7: chorismate synthase (EC 4.2.3.5). Genes: aroC (E5A74_13145, A0A4S1WKM6)
  5-O-(1-carboxyvinyl)-3-phosphoshikimate = chorismate + phosphate [RHEA:21020]
